# Base excision repair - Sus scrofa (pig)
KEGG pathway ssc03410
Organism: Sus scrofa (pig) (Eukaryotes > Animals > Mammals > Artiodactyla)
Projected from a reference pathway through KEGG orthologs, so not all of it need apply to this organism.
Class: Genetic Information Processing > Replication and repair

Base excision repair (BER) is the predominant DNA damage repair pathway for the processing of small base lesions, derived from oxidation and alkylation damages. BER is normally defined as DNA repair initiated by lesion-specific DNA glycosylases and completed by either of the two sub-pathways: short-patch BER where only one nucleotide is replaced and long-patch BER where 2-13 nucleotides are replaced. Each sub-pathway of BER relies on the formation of protein complexes that assemble at the site of the DNA lesion and facilitate repair in a coordinated fashion. This process of complex formation appears to provide an increase in specificity and efficiency to the BER pathway, thereby facilitating the maintenance of genome integrity by preventing the accumulation of highly toxic repair intermediates.

## Genes
  POLE (100620959): polymerase (DNA directed), epsilon, catalytic subunit [K02324; EC 2.7.7.7]
  POLE2 (100521651): DNA polymerase epsilon subunit 2 isoform X1 [K02325; EC 2.7.7.7]
  POLE3 (100517450): DNA polymerase epsilon subunit 3 [K02326; EC 2.7.7.7]
  POLD1 (100525752): polymerase (DNA directed), delta 1, catalytic subunit [K02327; EC 2.7.7.7]
  POLD2 (100514809): polymerase (DNA directed), delta 2, accessory subunit [K02328]
  POLB (100526021): LOW QUALITY PROTEIN: DNA polymerase beta [K02330; EC 2.7.7.7, 4.2.99.-]
  POLG (100157469): DNA polymerase subunit gamma-1 [K02332; EC 2.7.7.7]
  POLG2 (110255987): LOW QUALITY PROTEIN: DNA polymerase subunit gamma-2, mitochondrial [K02333]
  POLD3 (100626052): polymerase (DNA-directed), delta 3, accessory subunit [K03504]
  POLD4 (100736957): DNA polymerase delta subunit 4 [K03505]
  POLE4 (100517646): DNA polymerase epsilon subunit 4 isoform X1 [K03506; EC 2.7.7.7]
  POLL (100153781): DNA polymerase lambda isoform X1 [K03512; EC 2.7.7.7, 4.2.99.-]
  MUTYH (100513867): adenine DNA glycosylase isoform X1 [K03575; EC 3.2.2.31]
  UNG (100519979): uracil-DNA glycosylase [K03648; EC 3.2.2.27]
  MPG (100525334): DNA-3-methyladenine glycosylase [K03652; EC 3.2.2.21]
  OGG1 (100155036): LOW QUALITY PROTEIN: N-glycosylase/DNA lyase [K03660; EC 3.2.2.-, 4.2.99.18]
  FEN1 (100517749): flap endonuclease 1 [K04799; EC 3.1.-.-]
  PCNA (692192): proliferating cell nuclear antigen [K04802]
  PARG (100522038): poly(ADP-ribose) glycohydrolase isoform X2 [K07759; EC 3.2.1.143]
  PNKP (100522442): bifunctional polynucleotide phosphatase/kinase isoform X1 [K08073; EC 3.1.3.32, 2.7.1.78]
  NEIL1 (100155341): endonuclease 8-like 1 isoform X1 [K10567; EC 3.2.2.-, 4.2.99.18]
  NEIL2 (100624483): endonuclease 8-like 2 [K10568; EC 3.2.2.-, 4.2.99.18]
  NEIL3 (100156631): endonuclease 8-like 3 isoform X1 [K10569; EC 3.2.2.-, 4.2.99.18]
  LIG1 (100520434): DNA ligase 1 [K10747; EC 6.5.1.1, 6.5.1.6, 6.5.1.7]
  RFC1 (100511271): replication factor C subunit 1 isoform X2 [K10754]
  RFC2 (100620242): replication factor C subunit 2 isoform X1 [K10755]
  RFC4 (106504063): replication factor C subunit 4 isoform X1 [K10755]
  RFC5 (100153965): replication factor C subunit 5 [K10756]
  RFC3 (100156440): replication factor C subunit 3 [K10756]
  APEX1 (100154728): DNA-(apurinic or apyrimidinic site) lyase [K10771; EC 3.1.11.2]
  NTHL1 (100516255): endonuclease III-like protein 1 isoform X7 [K10773; EC 3.2.2.-, 4.2.99.18]
  LIG3 (100626381): DNA ligase 3 [K10776; EC 6.5.1.1]
  PARP2 (100518917): poly [ADP-ribose] polymerase 2 [K10798, K28005; EC 2.4.2.-, 2.4.2.30]
  PARP3 (100620838): poly [ADP-ribose] polymerase 3 isoform X1 [K10798; EC 2.4.2.-]
  PARP4 (100738726): poly [ADP-ribose] polymerase 4 [K10798; EC 2.4.2.-]
  SMUG1 (100153912): single-strand selective monofunctional uracil DNA glycosylase isoform X2 [K10800; EC 3.2.2.-]
  MBD4 (110256288): methyl-CpG-binding domain protein 4 isoform X1 [K10801; EC 3.2.2.-]
  HMGB1 (445521): high mobility group protein B1 [K10802]
  XRCC1 (100519604): DNA repair protein XRCC1 isoform X1 [K10803]
  TDP1 (100153247): tyrosyl-DNA phosphodiesterase 1 isoform X3 [K10862; EC 3.1.4.-]
  APTX (387596): aprataxin [K10863; EC 3.6.1.70, 3.6.1.71, 3.6.1.72]
  ADPRS (100525405): poly(ADP-ribose) glycohydrolase ARH3 [K11687; EC 3.2.1.143]
  TDG (100155184): G/T mismatch-specific thymine DNA glycosylase [K20813; EC 3.2.2.29]
  PARP1 (100621034): LOW QUALITY PROTEIN: poly [ADP-ribose] polymerase 1 [K24070; EC 2.4.2.30]
